A KEGG organism pathway
Organism: Pseudomonas eucalypticola (Prokaryotes > Bacteria > other Gammaproteobacteria > Pseudomonas)
Projected from a reference pathway through KEGG orthologs, so not all of it need apply to this organism.

Reaction sequence 1 (genes listed for only part of it):
(1) L-Glutamate => 4-Aminobutanoate. Reaction R00261. No gene is listed for this step.
(2) 4-Aminobutanoate <=> Succinate semialdehyde. 4-Aminobutanoate + 2-Oxoglutarate <=> Succinate semialdehyde + L-Glutamate (R01648, EC 2.6.1.19). Catalysed by 4-aminobutyrate aminotransferase / (S)-3-amino-2-methylpropionate transaminase / 5-aminovalerate transaminase: gabT (HWQ56_16935); 5-aminovalerate/4-aminobutyrate aminotransferase: gabT (HWQ56_00945).
(3) Succinate semialdehyde => Succinate. Succinate semialdehyde + NAD+ + H2O <=> Succinate + NADH + H+ (R00713, EC 1.2.1.16, 1.2.1.24). Catalysed by succinate-semialdehyde dehydrogenase / glutarate-semialdehyde dehydrogenase: gabD (HWQ56_00940), gabD (HWQ56_10230), HWQ56_14750, HWQ56_16945, HWQ56_18835; succinate-semialdehyde dehydrogenase: HWQ56_11150. Alternatively: Succinate semialdehyde + NADP+ + H2O <=> Succinate + NADPH + H+ (R00714, EC 1.2.1.16, 1.2.1.79). Catalysed by succinate-semialdehyde dehydrogenase / glutarate-semialdehyde dehydrogenase: gabD, HWQ56_14750, HWQ56_16945, HWQ56_18835; succinate-semialdehyde dehydrogenase: HWQ56_11150.

Further reactions:
  L-Glutamate <=> Ammonia + 2-Oxoglutarate. L-Glutamate + NAD+ + H2O <=> 2-Oxoglutarate + Ammonia + NADH + H+ (R00243, EC 1.4.1.2). Catalysed by glutamate dehydrogenase: HWQ56_08115.
  L-Glutamate <=> Ammonia + 2-Oxoglutarate. L-Glutamate + NADP+ + H2O <=> 2-Oxoglutarate + Ammonia + NADPH + H+ (R00248, EC 1.4.1.13). Catalysed by glutamate synthase (NADPH) large chain: gltB (HWQ56_02360); glutamate synthase (NADPH) small chain: HWQ56_02365.
  L-Glutamine + 2-Oxoglutarate => L-Glutamate. 2 L-Glutamate + NADP+ <=> L-Glutamine + 2-Oxoglutarate + NADPH + H+ (R00114, EC 1.4.1.13). Catalysed by glutamate synthase (NADPH) large chain: gltB; glutamate synthase (NADPH) small chain: HWQ56_02365.
  L-Glutamate => L-Glutamine. ATP + L-Glutamate + Ammonia <=> ADP + Orthophosphate + L-Glutamine (R00253, EC 6.3.1.2). Catalysed by glutamine synthetase: glnA (HWQ56_02025), glnT (HWQ56_04220), HWQ56_04710, HWQ56_22900, HWQ56_27680, HWQ56_27690.
  L-Glutamine => Ammonia + L-Glutamate. L-Glutamine + H2O <=> L-Glutamate + Ammonia (R00256, EC 3.5.1.2, 6.3.5.5). Catalysed by glutaminase: glsB (HWQ56_12530); carbamoyl-phosphate synthase large subunit: carB (HWQ56_03790); carbamoyl-phosphate synthase small subunit: carA (HWQ56_03785).
  L-Glutamine => Carbamoyl phosphate. 2 ATP + L-Glutamine + HCO3- + H2O <=> 2 ADP + Orthophosphate + L-Glutamate + Carbamoyl phosphate (R00575, EC 6.3.5.5). Catalysed by carbamoyl-phosphate synthase large subunit: carB; carbamoyl-phosphate synthase small subunit: carA.
  2-Oxoglutaramate => 2-Oxoglutarate. 2-Oxoglutaramate + H2O <=> 2-Oxoglutarate + Ammonia (R00269, EC 3.5.1.3). Catalysed by omega-amidase: HWQ56_05705.
  L-Glutamine => D-Glucosamine 6-phosphate. L-Glutamine + D-Fructose 6-phosphate <=> L-Glutamate + D-Glucosamine 6-phosphate (R00768, EC 2.6.1.16). Catalysed by glutamine---fructose-6-phosphate transaminase (isomerizing): glmS (HWQ56_28630).
  L-Glutamine => 5-Phosphoribosylamine. 5-Phosphoribosylamine + Diphosphate + L-Glutamate <=> L-Glutamine + 5-Phospho-alpha-D-ribose 1-diphosphate + H2O (R01072, EC 2.4.2.14). Catalysed by amidophosphoribosyltransferase: purF (HWQ56_07655).
  (S)-1-Pyrroline-5-carboxylate <=> L-Glutamate. (S)-1-Pyrroline-5-carboxylate + NAD+ + 2 H2O <=> L-Glutamate + NADH + H+ (R00707, EC 1.2.1.88). Catalysed by RHH-type transcriptional regulator, proline utilization regulon repressor / proline dehydrogenase / delta 1-pyrroline-5-carboxylate dehydrogenase: putA (HWQ56_02435).
  (S)-1-Pyrroline-5-carboxylate <=> L-Glutamate. (S)-1-Pyrroline-5-carboxylate + NADP+ + 2 H2O <=> L-Glutamate + NADPH + H+ (R00708, EC 1.2.1.88). Catalysed by RHH-type transcriptional regulator, proline utilization regulon repressor / proline dehydrogenase / delta 1-pyrroline-5-carboxylate dehydrogenase: putA.
  L-Alanine <=> Pyruvate. L-Alanine + 2-Oxoglutarate <=> Pyruvate + L-Glutamate (R00258, EC 2.6.1.2). Catalysed by alanine-synthesizing transaminase: HWQ56_20955.
  2-Oxosuccinamate => Oxaloacetate. 2-Oxosuccinamate + H2O <=> Oxaloacetate + Ammonia (R00348, EC 3.5.1.3). Catalysed by omega-amidase: HWQ56_05705.
  L-Aspartate <=> Oxaloacetate. L-Aspartate + 2-Oxoglutarate <=> Oxaloacetate + L-Glutamate (R00355, EC 2.6.1.1). Catalysed by aspartate aminotransferase: HWQ56_17110; aspartate aminotransferase: HWQ56_07025.
  L-Aspartate => Oxaloacetate. L-Aspartate + H2O + Oxygen <=> Oxaloacetate + Ammonia + Hydrogen peroxide (R00357, EC 1.4.3.16). Catalysed by L-aspartate oxidase: nadB (HWQ56_23305).
  L-Asparagine => L-Aspartate. L-Asparagine + H2O <=> L-Aspartate + Ammonia (R00485, EC 3.5.1.1). Catalysed by L-asparaginase: HWQ56_28460.
  L-Aspartate => Fumarate. L-Aspartate <=> Fumarate + Ammonia (R00490, EC 4.3.1.1). Catalysed by aspartate ammonia-lyase: HWQ56_28350.
  L-Aspartate <=> D-Aspartate (R00491, EC 5.1.1.13). Catalysed by aspartate racemase: HWQ56_28455.
  L-Aspartate <=> L-Asparagine. ATP + L-Aspartate + L-Glutamine + H2O <=> AMP + Diphosphate + L-Asparagine + L-Glutamate (R00578, EC 6.3.5.4). Catalysed by asparagine synthase (glutamine-hydrolysing): HWQ56_21545.
  L-Aspartate => N6-(1,2-Dicarboxyethyl)-AMP. GTP + IMP + L-Aspartate <=> GDP + Orthophosphate + N6-(1,2-Dicarboxyethyl)-AMP (R01135, EC 6.3.4.4). Catalysed by adenylosuccinate synthase: HWQ56_02815.
  N6-(1,2-Dicarboxyethyl)-AMP => Fumarate. N6-(1,2-Dicarboxyethyl)-AMP <=> Fumarate + AMP (R01083, EC 4.3.2.2). Catalysed by adenylosuccinate lyase: purB (HWQ56_09585).
  L-Aspartate => N-Carbamoyl-L-aspartate. Carbamoyl phosphate + L-Aspartate <=> Orthophosphate + N-Carbamoyl-L-aspartate (R01397, EC 2.1.3.2). Catalysed by aspartate carbamoyltransferase catalytic subunit: HWQ56_27065.
  L-Aspartate => N-(L-Arginino)succinate. ATP + L-Citrulline + L-Aspartate <=> AMP + Diphosphate + N-(L-Arginino)succinate (R01954, EC 6.3.4.5). Catalysed by argininosuccinate synthase: HWQ56_22470.
  N-(L-Arginino)succinate => Fumarate. N-(L-Arginino)succinate <=> Fumarate + L-Arginine (R01086, EC 4.3.2.1). Catalysed by argininosuccinate lyase: argH (HWQ56_01305).

Compounds on the reference map, across all species:
Ammonia; Pyruvate; L-Glutamate; 2-Oxoglutarate; Oxaloacetate; L-Alanine; Succinate; L-Aspartate; L-Glutamine; Fumarate; L-Asparagine; Citrate; Carbamoyl phosphate; Succinate semialdehyde; 4-Aminobutanoate; D-Glucosamine 6-phosphate; D-Aspartate; N-Carbamoyl-L-aspartate; 2-Oxoglutaramate; N-Acetyl-L-aspartate; 2-Oxosuccinamate; 5-Phosphoribosylamine; N-(L-Arginino)succinate; N6-(1,2-Dicarboxyethyl)-AMP; (S)-1-Pyrroline-5-carboxylate; N-Acetylaspartylglutamate; beta-Citryl-L-glutamate; N-Acetylaspartylglutamylglutamate

The pathway described above: Alanine, aspartate and glutamate metabolism - Pseudomonas eucalypticola
KEGG pathway pez00250
Class: Metabolism > Amino acid metabolism

Related pathways:
  Glycolysis / Gluconeogenesis; Citrate cycle (TCA cycle); Arginine biosynthesis; Purine metabolism; Pyrimidine metabolism; Glycine, serine and threonine metabolism; Monobactam biosynthesis; Lysine biosynthesis; Arginine and proline metabolism; Histidine metabolism; beta-Alanine metabolism; Cyanoamino acid metabolism; D-Amino acid metabolism; Glutathione metabolism; Amino sugar and nucleotide sugar metabolism; Pyruvate metabolism; Glyoxylate and dicarboxylate metabolism; Butanoate metabolism; C5-Branched dibasic acid metabolism; Nicotinate and nicotinamide metabolism; Pantothenate and CoA biosynthesis; Porphyrin metabolism; Nitrogen metabolism
